A KEGG organism pathway
Organism: Amycolatopsis albispora (Prokaryotes > Bacteria > Actinomycetota > Amycolatopsis)
The steps and any description are KEGG's general ones. This genome's genes are matched to them by orthology.

[Genes]
  A4R43_17245: anthranilate synthase [K01657; EC 4.1.3.27]
  A4R43_16460: LasA protease [K08642; EC 3.4.24.-]
  A4R43_09875: phospho-2-dehydro-3-deoxyheptonate aldolase [K01626; EC 2.5.1.54]
  A4R43_16325: phospho-2-dehydro-3-deoxyheptonate aldolase [K01626; EC 2.5.1.54]
  A4R43_17120: 3-deoxy-7-phosphoheptulonate synthase [K01626; EC 2.5.1.54]
  A4R43_38495: phospho-2-dehydro-3-deoxyheptonate aldolase [K01626; EC 2.5.1.54]
  A4R43_18685: DNA-binding response regulator [K07667]
  A4R43_00250: ABC transporter substrate-binding protein [K01999]
  A4R43_11910: ABC transporter substrate-binding protein [K01999]
  A4R43_13400: branched-chain amino acid ABC transporter substrate-binding protein [K01999]
  A4R43_14895: branched chain amino acid ABC transporter substrate-binding protein [K01999]
  A4R43_00255: ABC transporter permease [K01997]
  A4R43_11900: branched-chain amino acid ABC transporter permease [K01997]
  A4R43_13405: inner-membrane translocator [K01997]
  A4R43_14890: branched-chain amino acid ABC transporter permease [K01997]
  A4R43_00260: ABC transporter permease [K01998]
  A4R43_11905: branched-chain amino acid ABC transporter permease [K01998]
  A4R43_13410: branched-chain amino acid ABC transporter permease [K01995]
  A4R43_14885: branched-chain amino acid ABC transporter [K01998]
  A4R43_00265: ABC transporter ATP-binding protein [K01995]
  A4R43_11890: ABC transporter ATP-binding protein [K01995]
  A4R43_14880: ABC transporter ATP-binding protein [K01995]
  livF (A4R43_00270): ABC transporter ATP-binding protein [K01996]
  A4R43_11895: ABC transporter ATP-binding protein [K01996]
  A4R43_13415: ABC transporter ATP-binding protein [K01996]
  A4R43_14875: ABC transporter ATP-binding protein [K01996]
  A4R43_29775: MBL fold metallo-hydrolase [K13075; EC 3.1.1.81]
  A4R43_00200: pectate lyase [K01728; EC 4.2.2.2]
  A4R43_01635: fatty-acid--CoA ligase [K01897; EC 6.2.1.3]
  A4R43_07110: AMP-dependent synthetase [K01897; EC 6.2.1.3]
  A4R43_10925: acyl-CoA synthetase [K01897; EC 6.2.1.3]
  A4R43_15900: acyl-CoA synthetase [K01897; EC 6.2.1.3]
  A4R43_16390: long-chain fatty acid--CoA ligase [K01897; EC 6.2.1.3]
  A4R43_30175: AMP-dependent synthetase [K01897; EC 6.2.1.3]
  A4R43_32870: acyl-CoA synthetase [K01897; EC 6.2.1.3]
  A4R43_35315: acyl-CoA synthetase [K01897; EC 6.2.1.3]
  A4R43_27170: Crp/Fnr family transcriptional regulator [K10914]
  A4R43_28000: hypothetical protein [K10914]
  A4R43_28480: hypothetical protein [K10914]
  A4R43_06415: beta-mannosidase [K01218; EC 3.2.1.78]
  A4R43_20750: GTP cyclohydrolase [K01497; EC 3.5.4.25]
  A4R43_34545: hypothetical protein [K09936]
  A4R43_23890: peptide ABC transporter substrate-binding protein [K15580]
  A4R43_41280: hypothetical protein [K15580]
  A4R43_23885: ABC transporter permease [K15581]
  A4R43_23880: peptide ABC transporter permease [K15582]
  A4R43_23875: methionine ABC transporter ATP-binding protein [K15583]
  A4R43_23870: peptide ABC transporter ATP-binding protein [K10823]
  A4R43_03610: peptide ABC transporter substrate-binding protein [K02035]
  A4R43_04065: ABC transporter substrate-binding protein [K02035]
  A4R43_04395: hypothetical protein [K02035]
  A4R43_08990: peptide ABC transporter substrate-binding protein [K02035]
  A4R43_09545: hypothetical protein [K02035]
  A4R43_13465: peptide/nickel transporter substrate-binding protein [K02035]
  A4R43_17220: peptide ABC transporter substrate-binding protein [K02035]
  A4R43_27410: peptide ABC transporter substrate-binding protein [K02035]
  A4R43_29045: peptide ABC transporter substrate-binding protein [K02035]
  A4R43_03615: ABC transporter permease [K02033]
  A4R43_04060: ABC transporter permease [K02033]
  A4R43_04400: ABC transporter permease [K02033]
  A4R43_06780: ABC transporter permease [K02033]
  A4R43_08985: ABC transporter permease [K02033]
  A4R43_09540: ABC transporter permease [K02033]
  A4R43_13470: peptide ABC transporter permease [K02033]
  A4R43_17215: peptide ABC transporter permease [K02033]
  A4R43_27405: peptide ABC transporter permease [K02033]
  A4R43_29040: ABC transporter permease [K02033]
  A4R43_03620: ABC transporter permease [K02034]
  A4R43_04055: ABC transporter permease [K02034]
  A4R43_06775: ABC transporter [K02031]
  A4R43_08980: ABC transporter permease [K02034]
  A4R43_09535: ABC transporter permease [K02034]
  A4R43_13475: peptide ABC transporter permease [K02034]
  A4R43_17210: ABC transporter permease [K02034]
  A4R43_27400: ABC transporter permease [K02034]
  A4R43_29035: peptide ABC transporter permease [K02034]
  A4R43_03625: dipeptide/oligopeptide/nickel ABC transporter ATP-binding protein [K02031]
  A4R43_04050: hypothetical protein [K02031]
  A4R43_04410: hypothetical protein [K02031]
  A4R43_09530: ABC transporter ATP-binding protein [K02031]
  A4R43_17205: ABC transporter [K02031]
  A4R43_23330: glutathione ABC transporter ATP-binding protein [K02031]
  A4R43_27395: dipeptide/oligopeptide/nickel ABC transporter ATP-binding protein [K02031]
  A4R43_29030: ABC transporter ATP-binding protein [K02031]
  A4R43_03630: dipeptide/oligopeptide/nickel ABC transporter ATP-binding protein [K02032]
  A4R43_09525: ABC transporter ATP-binding protein [K02032]
  A4R43_27390: dipeptide/oligopeptide/nickel ABC transporter ATP-binding protein [K02032]
  A4R43_30440: membrane protein insertase YidC [K03217]
  A4R43_34940: preprotein translocase YidC [K03217]
  A4R43_33550: preprotein translocase subunit SecE [K03073]
  A4R43_04930: preprotein translocase subunit SecG [K03075]
  A4R43_33950: preprotein translocase subunit SecY [K03076]
  A4R43_04335: preprotein translocase subunit YajC [K03210]
  A4R43_22180: accessory Sec system translocase SecA2 [K03070; EC 7.4.2.8]
  A4R43_23205: preprotein translocase subunit SecA [K03070; EC 7.4.2.8]
  A4R43_18645: signal recognition particle-docking protein FtsY [K03110]
  A4R43_18485: signal recognition particle protein [K03106; EC 3.6.5.4]
  A4R43_04505: phospholipase C, phosphocholine-specific [K01114; EC 3.1.4.3]
  A4R43_24695: hypothetical protein [K20483; EC 3.13.2.4]
  A4R43_24690: hypothetical protein [K20484; EC 3.13.2.4]

Name of this pathway: Quorum sensing - Amycolatopsis albispora
KEGG pathway aab02024
Class: Cellular Processes > Cellular community - prokaryotes
